EMBL GEMs Albimonas pacifica CGMCC 1 11030: Anaplerotic Reactions
Organism: Albimonas pacifica CGMCC 1 11030
5 reactions and 6 genes.
The model file names no subsystems; reactions are grouped by the subsystem or pathway that their identifiers have in BiGG, VMH, KEGG or MetaCyc, so a group may be only a fragment of its pathway.

1. Malate synthase, EC 2.3.3.9
   Acetyl-CoA + Glyoxylate + H2O → CoA + H+ + L-Malate  (cytosol)
   Genes: WP_092865176.1

2. Malic enzyme (NADP), EC 1.1.1.40
   L-Malate + NADP+ → CO2 + NADPH + Pyruvate  (cytosol)
   Genes: WP_092858541.1

3. Inorganic diphosphatase, EC 3.6.1.1
   H2O + Diphosphate → H+ + 2 Phosphate  (cytosol)
   Genes: WP_092858411.1 or WP_092860123.1 or WP_092861963.1

4. Inorganic triphosphatase, EC 3.6.1.25
   H2O + Inorganic triphosphate → H+ + Phosphate + Diphosphate  (cytosol)
   Genes: WP_092858411.1 or WP_092861963.1

5. Phosphoenolpyruvate carboxykinase, EC 4.1.1.49
   ATP + Oxaloacetate → ADP + CO2 + Phosphoenolpyruvate  (cytosol)
   Genes: WP_092857552.1